L-homocysteine biosynthesis in Halorubrum saccharovorum

Class: Amino-acid biosynthesis. Proteins placed by automatic annotation (unreviewed entries).

Sub-pathway: L-homocysteine from S-adenosyl-L-homocysteine
Step 1 of 1: adenosylhomocysteinase (EC 3.13.2.1). Genes: ahcY (FK85_29460, A0A0F8AUN7)
  S-adenosyl-L-homocysteine + H2O = L-homocysteine + adenosine [RHEA:21708]
